L-phenylalanine degradation in Rehaibacterium terrae

Class: Amino-acid degradation. Proteins placed by automatic annotation (unreviewed entries).

Sub-pathway: acetoacetate and fumarate from L-phenylalanine
Step 1 of 6: phenylalanine 4-monooxygenase (EC 1.14.16.1). Genes: HNQ58_001425 (A0A7W7XZV3)
  (6R)-L-erythro-5,6,7,8-tetrahydrobiopterin + L-phenylalanine + O2 = (4aS,6R)-4a-hydroxy-L-erythro-5,6,7,8-tetrahydrobiopterin + L-tyrosine [RHEA:20273]
Step 4 of 6: homogentisate 1,2-dioxygenase (EC 1.13.11.5). Genes: hmgA (HNQ58_000273, A0A7W7V6Z1)
  homogentisate + O2 = 4-maleylacetoacetate + H(+) [RHEA:15449]
